Pathway: Pentose phosphate pathway - Pectobacterium atrosepticum JG10-08
KEGG pathway patr00030
Organism: Pectobacterium atrosepticum JG10-08 (Prokaryotes > Bacteria > Enterobacteria > Pectobacterium)
The steps and any description are KEGG's general ones. This genome's genes are matched to them by orthology.
Class: Metabolism > Carbohydrate metabolism

The pentose phosphate pathway is a process of glucose turnover that produces NADPH as reducing equivalents and pentoses as essential parts of nucleotides. There are two different phases in the pathway. One is irreversible oxidative phase in which glucose-6P is converted to ribulose-5P by oxidative decarboxylation, and NADPH is generated. The other is reversible non-oxidative phase in which phosphorylated sugars are interconverted to generate xylulose-5P, ribulose-5P, and ribose-5P. Phosphoribosyl pyrophosphate (PRPP) formed from ribose-5P is an activated compound used in the biosynthesis of histidine and purine/pyrimidine nucleotides. This pathway map also shows the Entner-Doudoroff pathway where 6-P-gluconate is dehydrated and then cleaved into pyruvate and glyceraldehyde-3P.

## Pentose phosphate pathway (Pentose phosphate cycle) (module M00004, complete in this genome)
(1) beta-D-Glucose 6-phosphate => D-Glucono-1,5-lactone 6-phosphate. beta-D-Glucose 6-phosphate + NADP+ <=> D-Glucono-1,5-lactone 6-phosphate + NADPH + H+ (R02736, EC 1.1.1.363, 1.1.1.49). Catalysed by glucose-6-phosphate 1-dehydrogenase: EV46_11940. Alternatively: beta-D-Glucose 6-phosphate + NAD+ <=> D-Glucono-1,5-lactone 6-phosphate + NADH + H+ (R10907, EC 1.1.1.363). Catalysed by glucose-6-phosphate 1-dehydrogenase: EV46_11940.
(2) D-Glucono-1,5-lactone 6-phosphate => 6-Phospho-D-gluconate. D-Glucono-1,5-lactone 6-phosphate + H2O <=> 6-Phospho-D-gluconate (R02035, EC 3.1.1.31). Catalysed by 6-phosphogluconolactonase: EV46_07105, EV46_17365.
(3) 6-Phospho-D-gluconate => D-Ribulose 5-phosphate. 6-Phospho-D-gluconate + NADP+ <=> D-Ribulose 5-phosphate + CO2 + NADPH + H+ (R01528, EC 1.1.1.44). Catalysed by 6-phosphogluconate dehydrogenase: EV46_07310. Alternatively: 6-Phospho-D-gluconate + NAD+ <=> D-Ribulose 5-phosphate + CO2 + NADH + H+ (R10221, EC 1.1.1.343). Catalysed by 6-phosphogluconate dehydrogenase: EV46_07310.
(4) D-Ribulose 5-phosphate <=> D-Xylulose 5-phosphate (R01529, EC 5.1.3.1). Catalysed by ribulose-phosphate 3-epimerase: EV46_20350.
(5) From the product of step 3: D-Ribulose 5-phosphate <=> D-Ribose 5-phosphate. D-Ribose 5-phosphate <=> D-Ribulose 5-phosphate (R01056, EC 5.3.1.6). Catalysed by ribose 5-phosphate isomerase A: EV46_19155; ribose 5-phosphate isomerase B: EV46_03965.
(6) D-Ribose 5-phosphate + D-Xylulose 5-phosphate <=> Sedoheptulose 7-phosphate + D-Glyceraldehyde 3-phosphate. Sedoheptulose 7-phosphate + D-Glyceraldehyde 3-phosphate <=> D-Ribose 5-phosphate + D-Xylulose 5-phosphate (R01641, EC 2.2.1.1). Catalysed by transketolase: EV46_03955, EV46_09370, EV46_09375, EV46_19195.
(7) Sedoheptulose 7-phosphate + D-Glyceraldehyde 3-phosphate <=> D-Erythrose 4-phosphate + D-Fructose 6-phosphate (R08575, EC 2.2.1.2). Catalysed by transaldolase: EV46_03960, EV46_19060.
(8) D-Erythrose 4-phosphate + D-Xylulose 5-phosphate <=> D-Fructose 6-phosphate + D-Glyceraldehyde 3-phosphate. D-Fructose 6-phosphate + D-Glyceraldehyde 3-phosphate <=> D-Erythrose 4-phosphate + D-Xylulose 5-phosphate (R01067, EC 2.2.1.1). Catalysed by transketolase: EV46_03955, EV46_09370, EV46_09375, EV46_19195.
(9) D-Fructose 6-phosphate <=> alpha-D-Glucose 6-phosphate. alpha-D-Glucose 6-phosphate <=> D-Fructose 6-phosphate (R13199, EC 5.3.1.9). Catalysed by glucose-6-phosphate isomerase: pgi (EV46_19525).
(10) alpha-D-Glucose 6-phosphate <=> beta-D-Glucose 6-phosphate (R02739, EC 5.3.1.9). Catalysed by glucose-6-phosphate isomerase: pgi.

## Entner-Doudoroff pathway, glucose-6P => glyceraldehyde-3P + pyruvate (module M00008, complete in this genome)
(1) beta-D-Glucose 6-phosphate => D-Glucono-1,5-lactone 6-phosphate. Reaction R02736 (EV46_11940), as in step 1 of module M00004.
(2) D-Glucono-1,5-lactone 6-phosphate => 6-Phospho-D-gluconate. Reaction R02035 (EV46_07105, EV46_17365), as in step 2 of module M00004.
(3) 6-Phospho-D-gluconate => 2-Dehydro-3-deoxy-6-phospho-D-gluconate. 6-Phospho-D-gluconate <=> 2-Dehydro-3-deoxy-6-phospho-D-gluconate + H2O (R02036, EC 4.2.1.12). Catalysed by phosphogluconate dehydratase: EV46_08790.
(4) 2-Dehydro-3-deoxy-6-phospho-D-gluconate <=> D-Glyceraldehyde 3-phosphate + Pyruvate (R05605, EC 4.1.2.14). Catalysed by 2-dehydro-3-deoxyphosphogluconate aldolase / (4S)-4-hydroxy-2-oxoglutarate aldolase: EV46_11935.

## Formaldehyde assimilation, ribulose monophosphate pathway (module M00345, partly present)
(1) D-Ribulose 5-phosphate + Formaldehyde <=> D-arabino-Hex-3-ulose 6-phosphate. Reaction R05338. No gene is listed for this step.
(2) D-arabino-Hex-3-ulose 6-phosphate <=> D-Fructose 6-phosphate. Reaction R05339. No gene is listed for this step.
(3) D-Fructose 6-phosphate => D-Fructose 1,6-bisphosphate. ATP + D-Fructose 6-phosphate <=> ADP + D-Fructose 1,6-bisphosphate (R00756, EC 2.7.1.11). Catalysed by 6-phosphofructokinase 1: EV46_11320, EV46_21445.
(4) D-Fructose 1,6-bisphosphate <=> D-Glyceraldehyde 3-phosphate. D-Fructose 1,6-bisphosphate <=> Glycerone phosphate + D-Glyceraldehyde 3-phosphate (R01068, EC 4.1.2.13). Catalysed by fructose-bisphosphate aldolase, class II: EV46_01810, EV46_01815, EV46_19180.

## Further reactions
  D-Ribose 5-phosphate <=> 5-Phospho-alpha-D-ribose 1-diphosphate. ATP + D-Ribose 5-phosphate <=> AMP + 5-Phospho-alpha-D-ribose 1-diphosphate (R01049, EC 2.7.6.1). Catalysed by ribose-phosphate pyrophosphokinase: EV46_10470.
  2-Dehydro-3-deoxy-D-gluconate => 2-Dehydro-3-deoxy-6-phospho-D-gluconate. ATP + 2-Dehydro-3-deoxy-D-gluconate <=> ADP + 2-Dehydro-3-deoxy-6-phospho-D-gluconate (R01541, EC 2.7.1.45). Catalysed by 2-dehydro-3-deoxygluconokinase: EV46_21715.
  D-Fructose 1,6-bisphosphate => D-Fructose 6-phosphate. D-Fructose 1,6-bisphosphate + H2O <=> D-Fructose 6-phosphate + Orthophosphate (R00762, EC 3.1.3.11). Catalysed by fructose-1,6-bisphosphatase II: EV46_21325; fructose-1,6-bisphosphatase I: EV46_19265.
  alpha-D-Glucose 6-phosphate <=> beta-D-Fructose 6-phosphate (R02740, EC 5.3.1.9). Catalysed by glucose-6-phosphate isomerase: pgi.
  D-Gluconic acid => 6-Phospho-D-gluconate. ATP + D-Gluconic acid <=> ADP + 6-Phospho-D-gluconate (R01737, EC 2.7.1.12). Catalysed by gluconokinase: idnK (EV46_08800).
  D-Gluconic acid <=> 2-Keto-D-gluconic acid. D-Gluconic acid + NADP+ <=> 2-Keto-D-gluconic acid + NADPH + H+ (R01739, EC 1.1.1.215). Catalysed by glyoxylate/hydroxypyruvate/2-ketogluconate reductase: EV46_00395.
  D-Ribose <=> D-Ribose 5-phosphate. ATP + D-Ribose <=> ADP + D-Ribose 5-phosphate (R01051, EC 2.7.1.15). Catalysed by ribokinase: EV46_00070.
  alpha-D-Ribose 1-phosphate <=> D-Ribose 5-phosphate (R01057, EC 5.4.2.2, 5.4.2.7). Catalysed by phosphoglucomutase: EV46_06755; phosphopentomutase: EV46_03145.
  2-Deoxy-D-ribose 1-phosphate <=> 2-Deoxy-D-ribose 5-phosphate (R02749, EC 5.4.2.7). Catalysed by phosphopentomutase: EV46_03145.
  2-Deoxy-D-ribose 5-phosphate <=> D-Glyceraldehyde 3-phosphate. 2-Deoxy-D-ribose 5-phosphate <=> D-Glyceraldehyde 3-phosphate + Acetaldehyde (R01066, EC 4.1.2.4). Catalysed by deoxyribose-phosphate aldolase: EV46_03135, EV46_13095.
  Deoxyribose <=> 2-Deoxy-D-ribose 5-phosphate. 2-Deoxy-D-ribose 5-phosphate + ADP <=> Deoxyribose + ATP (R02750, EC 2.7.1.15). Catalysed by ribokinase: EV46_00070.
  D-Ribose 1,5-bisphosphate => 5-Phospho-alpha-D-ribose 1-diphosphate. D-Ribose 1,5-bisphosphate + ATP <=> 5-Phospho-alpha-D-ribose 1-diphosphate + ADP (R06836, EC 2.7.4.23). Catalysed by ribose 1,5-bisphosphokinase: EV46_02570.

## Compounds on the reference map, across all species
Pyruvate; D-Glucose; D-Fructose 6-phosphate; D-Ribose 5-phosphate; D-Glyceraldehyde 3-phosphate; 5-Phospho-alpha-D-ribose 1-diphosphate; D-Ribose; 3-Phospho-D-glycerate; D-Glucono-1,5-lactone; D-Ribulose 5-phosphate; 2-Dehydro-3-deoxy-D-gluconate; beta-D-Glucose; D-Xylulose 5-phosphate; D-Gluconic acid; D-Glycerate; D-Erythrose 4-phosphate; 6-Phospho-D-gluconate; D-Fructose 1,6-bisphosphate; D-Glyceraldehyde; alpha-D-Ribose 1-phosphate; 2-Phospho-D-glycerate; alpha-D-Glucose 6-phosphate; 2-Deoxy-D-ribose 1-phosphate; 2-Deoxy-D-ribose 5-phosphate; D-Ribose 1,5-bisphosphate; beta-D-Glucose 6-phosphate; D-Ribulose 1,5-bisphosphate; 6-Phospho-2-dehydro-D-gluconate; D-Glucono-1,5-lactone 6-phosphate; Deoxyribose; Sedoheptulose; 2-Amino-2-deoxy-D-gluconate; 2-Dehydro-3-deoxy-6-phospho-D-gluconate; Sedoheptulose 7-phosphate; D-arabino-Hex-3-ulose 6-phosphate; 2-Keto-D-gluconic acid; D-Glucosaminate-6-phosphate

## Modules complete in this genome
  Glucuronate degradation, glucuronate => pyruvate + glyceraldehyde-3P (M00061)
  Pentose phosphate pathway (Pentose phosphate cycle) (M00004)
  PRPP biosynthesis, ribose-5P => PRPP (M00005)
  Pentose phosphate pathway, oxidative phase, glucose-6P => ribulose-5P (M00006)
  Pentose phosphate pathway, non-oxidative phase, fructose-6P => ribose-5P (M00007)
  Entner-Doudoroff pathway, glucose-6P => glyceraldehyde-3P + pyruvate (M00008)
  Galacturonate degradation, bacteria, galacturonate => pyruvate + glyceraldehyde-3P (M00631)

## Related pathways
  Glycolysis / Gluconeogenesis; Pentose and glucuronate interconversions; Galactose metabolism; Purine metabolism; Pyrimidine metabolism; Histidine metabolism; Glyoxylate and dicarboxylate metabolism; Vitamin B6 metabolism
